# RNA biosynthesis > RNA polymerase II-dependent transcription > transcription elongation > SPT6-IWS1 transcription elongation complex > component IWS1

Organism: Musa acuminata
Source: MapMan bin assignment (PLAZA 5.0)

Genes assigned to this bin (2):
- Ma10_g26560
- Ma06_g36060

Identifier: 15.3.5.4.2
Parent bin: RNA biosynthesis > RNA polymerase II-dependent transcription > transcription elongation > SPT6-IWS1 transcription elongation complex
